Ascorbate and aldarate metabolism in Chlorella ohadii
Subsystem of Chlorella Ohadii GEM (fayazsoleymani/c_ohadii_GEM), a genome-scale metabolic model of Chlorella ohadii. It holds 3 reactions and 7 genes.
The model file names no subsystems; reactions are grouped by the subsystem or pathway that their identifiers have in BiGG, VMH, KEGG or MetaCyc, so a group may be only a fragment of its pathway.

1. ascorbate oxidase (arm_RXN-3541), EC 1.10.3.3
   oxygen [cytoplasm] + 4 H+ [cytoplasm] + 4 L-ascorbate [cytoplasm] → pmet_RXN-3541 [0]
   Genes: KAI7841151.1 or KAI7842552.1

2. RXN-12876
   2 Cytochromes-C-Oxidized [chloroplast] + L-ascorbate [chloroplast] + 1.38718e-05 prot_KAI7837354.1 [0] → 2 Cytochromes-C-Reduced [chloroplast] + H+ [chloroplast] + L-dehydro-ascorbate [chloroplast]
   Genes: KAI7838973.1

3. RXN-14225_mitochondrion (arm_RXN-14225), EC 1.2.1.3
   2 H2O [mitochondrion] + NAD+ [mitochondrion] + D-glucurono-6,3-lactone [mitochondrion] → pmet_RXN-14225 [0]
   Genes: KAI7838277.1 or KAI7843054.1 or KAI7843680.1 or KAI7845087.1

Genes: KAI7841151.1, KAI7842552.1, KAI7838973.1, KAI7838277.1, KAI7843054.1, KAI7843680.1, KAI7845087.1